# Nucleotide metabolism > pyrimidines > phosphotransfers > plastidial UMP kinase (PUMPKIN)

Organism: Setaria italica
Source: MapMan bin assignment (PLAZA 5.0)

Genes assigned to this bin (1):
- Seita.4G032800

Identifier: 6.2.3.2
Parent bin: Nucleotide metabolism > pyrimidines > phosphotransfers
